Organism: Pan paniscus
Source: Rat Genome Database Pathway Ontology annotations
Evidence codes: ISO sequence orthology

Genes annotated directly (4):
- CYCS (cytochrome c, somatic): ISO PMID:24769127
- NME4 (NME/NM23 nucleoside diphosphate kinase 4): ISO PMID:24769127
- LOC100991599 (creatine kinase U-type, mitochondrial): ISO PMID:24769127
- TAFAZZIN (tafazzin, phospholipid-lysophospholipid transacylase): ISO PMID:24769127

Further genes annotated to more specific terms (4):
- PTPMT1 (protein tyrosine phosphatase mitochondrial 1)
- TAMM41 (TAM41 mitochondrial translocator assembly and maintenance homolog)
- CRLS1 (cardiolipin synthase 1)
- PGS1 (phosphatidylglycerophosphate synthase 1)

Pathway: cardiolipin metabolic pathway
Those metabolic reactions involved in the synthesis, utilization and/or degradation of cardiolipin. The molecule is derived from phosphatidylglycerol as an immature cardiolipin, and further remodeled by phospholipases. Cardiolipin is important for a range of mitochondrial functions.
Identifier: PW:0001344
Parent terms: is a phosphatidylglycerol metabolic pathway
Child terms with annotated genes: cardiolipin biosynthetic pathway (4)
